Organism: Pontibacter actiniarum. Proteins placed by automatic annotation (unreviewed entries).

Member: tRNA (guanine(46)-N(7))-methyltransferase (EC 2.1.1.33). Genes: trmB (CA264_04970, A0A1X9YPU2)
  guanosine(46) in tRNA + S-adenosyl-L-methionine = N(7)-methylguanosine(46) in tRNA + S-adenosyl-L-homocysteine [RHEA:42708]

Pathway: N(7)-methylguanine-tRNA biosynthesis (trna modification) in Pontibacter actiniarum.
